UMP biosynthesis via salvage pathway in Molothrus ater

Class: Pyrimidine metabolism. Proteins placed by automatic annotation (unreviewed entries).

Sub-pathway: UMP from uridine
Step 1 of 1: uridine/cytidine kinase (EC 2.7.1.48). Genes: Uckl1_0 (MOLATE_R14974, A0A7L3VWY1)
  uridine + ATP = UMP + ADP + H(+) [RHEA:16825]
  cytidine + ATP = CMP + ADP + H(+) [RHEA:24674]
Step 1 of 1: uridine/cytidine kinase (EC 2.7.1.48). Genes: Uck2 (MOLATE_R13535, A0A7L3VFV8), Uck1 (MOLATE_R09180, A0A7L3VK70), Uckl1_1 (MOLATE_R12543, A0A7L3W033)
  cytidine + ATP = CMP + ADP + H(+) [RHEA:24674]
  uridine + ATP = UMP + ADP + H(+) [RHEA:16825]

Sub-pathway: uracil from uridine (phosphorylase route)
Step 1 of 1: uridine phosphorylase (EC 2.4.2.3); pyrimidine-nucleoside phosphorylase (EC 2.4.2.2). Genes: Upp1 (MOLATE_R13825, A0A7L3V3L8), Upp2 (MOLATE_R02927, A0A7L3VIY8)
  uridine + phosphate = alpha-D-ribose 1-phosphate + uracil [RHEA:24388]
